EMBL GEMs Monashia flava MUSC 78: Vitamins and Cofactor Biosynthesis
Organism: Monashia flava MUSC 78
5 reactions and 3 genes.
The model file names no subsystems; reactions are grouped by the subsystem or pathway that their identifiers have in BiGG, VMH, KEGG or MetaCyc, so a group may be only a fragment of its pathway.

1. Acyl Carrier Protein Synthase (ACPS), EC 3.6.1.-
   Coenzyme A + H2O → 2 H+ + Pantetheine 4'-phosphate + Adenosine 3',5'-bisphosphate  (cytosol)
   Genes: WP_083707099.1

2. Hydroxymethylpyrimidine kinase (CTP) (HMPK2)
   4-Amino-5-hydroxymethyl-2-methylpyrimidine + CTP → 4-Amino-2-methyl-5-phosphomethylpyrimidine + CDP + H+  (cytosol)
   Genes: WP_076259036.1

3. Hydroxymethylpyrimidine kinase (UTP) (HMPK3)
   4-Amino-5-hydroxymethyl-2-methylpyrimidine + UTP → 4-Amino-2-methyl-5-phosphomethylpyrimidine + H+ + UDP  (cytosol)
   Genes: WP_076259036.1

4. Hydroxymethylpyrimidine kinase (GTP) (HMPK4)
   4-Amino-5-hydroxymethyl-2-methylpyrimidine + GTP → 4-Amino-2-methyl-5-phosphomethylpyrimidine + GDP + H+  (cytosol)
   Genes: WP_076259036.1

5. 2C-methyl-D-erythritol 2,4 cyclodiphosphate dehydratase (MECDPDH4)
   2-C-methyl-D-erythritol 2,4-cyclodiphosphate + H+ + Ferredoxin (reduced form 4:2) → 1-hydroxy-2-methyl-2-(E)-butenyl 4-diphosphate + H2O + Ferredoxin (oxidized form 4:2)  (cytosol)
   Genes: WP_076263221.1

Genes: WP_083707099.1, WP_076259036.1, WP_076263221.1